EMBL GEMs Flavobacterium frigoris DSM 15719: Lipopolysaccharide Biosynthesis / Recycling
Organism: Flavobacterium frigoris DSM 15719
43 reactions and 21 genes.
The model file names no subsystems; reactions are grouped by the subsystem or pathway that their identifiers have in BiGG, VMH, KEGG or MetaCyc, so a group may be only a fragment of its pathway.

1. 3-deoxy -D-manno-octulosonic -acid 8-phosphate synthase, EC 2.5.1.55
   D-Arabinose 5-phosphate + H2O + Phosphoenolpyruvate -> 3-Deoxy-D-manno-octulosonate 8-phosphate + Phosphate  (cytosol)
   Genes: WP_074723720.1

2. 3-deoxy-manno-octulosonate-8-phosphatase, EC 3.1.3.45
   H2O + 3-Deoxy-D-manno-octulosonate 8-phosphate -> 3-Deoxy-D-manno-2-octulosonate + Phosphate  (cytosol)
   Genes: WP_074722115.1

3. 3-deoxy-manno-octulosonate cytidylyltransferase, EC 2.7.7.38
   CTP + 3-Deoxy-D-manno-2-octulosonate -> CMP-3-deoxy-D-manno-octulosonate + Diphosphate  (cytosol)
   Genes: WP_074723371.1

4. 3-deoxy-D-manno-octulosonic acid transferase, EC 2.4.99.12
   CMP-3-deoxy-D-manno-octulosonate + 2,3,2'3'-Tetrakis(beta-hydroxymyristoyl)-D-glucosaminyl-1,6-beta-D-glucosamine 1,4'-bisphosphate -> CMP + H+ + KDO-lipid IV(A)  (cytosol)
   Genes: WP_074721650.1

5. 3-deoxy-D-manno-octulosonic acid transferase, EC 2.4.99.13
   CMP-3-deoxy-D-manno-octulosonate + KDO-lipid IV(A) -> CMP + H+ + KDO(2)-lipid IV(A)  (cytosol)
   Genes: WP_074721650.1

6. 3-deoxy-D-manno-octulosonic acid transferase (glucosediaminyl)
   CMP-3-deoxy-D-manno-octulosonate + KDO-lipid IV(A) (glucosediaminyl) -> CMP + H+ + KDO(2)-lipid IV(A) (glucosediaminyl)  (cytosol)
   Genes: WP_074721650.1

7. Endotoxin Synthesis (lauroyl transferase) (glucosediaminyl)
   Dodecanoyl-ACP (n-C12:0ACP) + KDO(2)-lipid IV(A) (glucosediaminyl) -> Acyl carrier protein + KDO(2)-lipid IV(A) with laurate (glucosediaminyl)  (cytosol)

8. UDP-N-acetylglucosamine acyltransferase, EC 2.3.1.129
   (R)-3-Hydroxytetradecanoyl-[acyl-carrier protein] + UDP-N-acetyl-D-glucosamine <-> Acyl carrier protein + UDP-3-O-(3-hydroxytetradecanoyl)-N-acetylglucosamine  (cytosol)
   Genes: WP_074723242.1 or (WP_007137004.1 and WP_074723242.1) or (WP_007137004.1 and WP_074724307.1)

9. UDP-2-N-acetylglucose-2,3-diamine acyltransferase
   (R)-3-Hydroxytetradecanoyl-[acyl-carrier protein] + UDP-2-N-acetylglucose-2,3-diamine <-> Acyl carrier protein + H+ + UDP-3-N-(3-hydroxytetradecanoyl)-2-N-acetylglucosediamine  (cytosol)
   Genes: WP_074723242.1

10. UDP-3-N-2-N-acetylglucosediamine deacetylase
   H2O + UDP-3-N-(3-hydroxytetradecanoyl)-2-N-acetylglucosediamine -> Acetate + UDP-3-N-(3-hydroxytetradecanoyl)-glucose-2,3-diamine  (cytosol)

11. UDP-3-N-(3-hydroxymyristoyl)glucosediamine 2-N-acyltransferase
   (R)-3-Hydroxytetradecanoyl-[acyl-carrier protein] + UDP-3-N-(3-hydroxytetradecanoyl)-glucose-2,3-diamine -> Acyl carrier protein + H+ + UDP-2,3-bis(3-hydroxytetradecanoyl)glucosediamine  (cytosol)
   Genes: WP_074723240.1

12. Lipid A disaccaride synthase (glucosediaminyl)
   2,3-Bis(3-hydroxytetradecanoyl)-beta-D-glucosediamine 1-phosphate + UDP-2,3-bis(3-hydroxytetradecanoyl)glucosediamine -> H+ + UDP + Lipid A Disaccharide (glucosediaminyl)  (cytosol)
   Genes: WP_074720922.1

13. Tetraacyldisaccharide 4'kinase (glucosediaminyl)
   ATP + Lipid A Disaccharide (glucosediaminyl) -> ADP + H+ + 2,3,2'3'-Tetrakis(beta-hydroxymyristoyl)-D-glucosaminyl-1,6-beta-D-glucosediaminyl 1,4'-bisphosphate  (cytosol)
   Genes: WP_074724401.1

14. 3-deoxy-D-manno-octulosonic acid transferase (glucosediaminyl)
   CMP-3-deoxy-D-manno-octulosonate + 2,3,2'3'-Tetrakis(beta-hydroxymyristoyl)-D-glucosaminyl-1,6-beta-D-glucosediaminyl 1,4'-bisphosphate -> CMP + H+ + KDO-lipid IV(A) (glucosediaminyl)  (cytosol)
   Genes: WP_074721650.1

15. UDP-N-2,N-3-di-(3-hydroxyacyl)glucosediamine pyrophosphatase
   H2O + UDP-2,3-bis(3-hydroxytetradecanoyl)glucosediamine -> 2 H+ + UMP + 2,3-Bis(3-hydroxytetradecanoyl)-beta-D-glucosediamine 1-phosphate  (cytosol)
   Genes: WP_074720756.1

16. UDP-3-O-acetylglucosamine deacetylase, EC 3.5.1.108
   H2O + UDP-3-O-(3-hydroxytetradecanoyl)-N-acetylglucosamine -> Acetate + UDP-3-O-(3-hydroxytetradecanoyl)-D-glucosamine  (cytosol)
   Genes: WP_074723241.1

17. UDP-3-O-(3-hydroxymyristoyl)glucosamine acyltransferase, EC 2.3.1.191
   (R)-3-Hydroxytetradecanoyl-[acyl-carrier protein] + UDP-3-O-(3-hydroxytetradecanoyl)-D-glucosamine -> Acyl carrier protein + H+ + UDP-2,3-bis(3-hydroxytetradecanoyl)glucosamine  (cytosol)
   Genes: WP_074723240.1 or WP_074724088.1

18. Lipid A disaccaride synthase, EC 2.4.1.182
   2,3-Bis(3-hydroxytetradecanoyl)-beta-D-glucosaminyl 1-phosphate + UDP-2,3-bis(3-hydroxytetradecanoyl)glucosamine -> H+ + Lipid A Disaccharide + UDP  (cytosol)
   Genes: WP_074720922.1

19. Tetraacyldisaccharide 4'kinase, EC 2.7.1.130
   ATP + Lipid A Disaccharide -> ADP + H+ + 2,3,2'3'-Tetrakis(beta-hydroxymyristoyl)-D-glucosaminyl-1,6-beta-D-glucosamine 1,4'-bisphosphate  (cytosol)
   Genes: WP_074724401.1

20. UDP-sugar hydrolase, EC 3.6.1.54
   H2O + UDP-2,3-bis(3-hydroxytetradecanoyl)glucosamine -> 2 H+ + 2,3-Bis(3-hydroxytetradecanoyl)-beta-D-glucosaminyl 1-phosphate + UMP  (cytosol)
   Genes: WP_074720756.1

21. Endotoxin Synthesis (myristoyl transferase) (glucosediaminyl)
   Myristoyl-ACP (n-C14:0ACP) + KDO(2)-lipid IV(A) with laurate (glucosediaminyl) -> Acyl carrier protein + KDO(2)-lipid (A) (glucosediaminyl)  (cytosol)

22. Heptosyltransferase I (LPS core synthesis) (glucosediaminyl)
   ADP-L-glycero-D-manno-heptose + KDO(2)-lipid (A) (glucosediaminyl) -> ADP + H+ + Heptosyl-kdo2-lipidA (glucosediaminyl)  (cytosol)

23. Heptosyltransferase II (LPS core synthesis) (glucosediaminyl)
   ADP-L-glycero-D-manno-heptose + Heptosyl-kdo2-lipidA (glucosediaminyl) -> ADP + H+ + Heptosyl-heptosyl-kdo2-lipidA (glucosediaminyl)  (cytosol)
   Genes: WP_074720385.1

24. Glucosyltransferase (LPS core synthesis) (glucosediamine) (glucosyl-(1->4Hep1)-heptosyl-(1->3)-heptosyl-(1->5)-kdo2-lipidA)
   UDPglucose + Heptosyl-heptosyl-kdo2-lipidA (glucosediaminyl) -> H+ + UDP + Glucosyl-heptosyl-heptosyl-kdo2-lipidA (glucosediamine)  (cytosol)
   Genes: WP_074722903.1

25. Heptosyltransferase (LPS core synthesis) (glucosediamine) (heptosyl-(1->3Hep2)-glucosyl-(1->4Hep1)-heptosyl-(1->3)-heptosyl-(1->5)-kdo2-lipidA)
   ADP-L-glycero-D-manno-heptose + Glucosyl-heptosyl-heptosyl-kdo2-lipidA (glucosediamine) -> ADP + H+ + Heptosyl-glucosyl-heptosyl-heptosyl-kdo2-lipidA (glucosediamine)  (cytosol)

26. Geobacter metallireucens modelified lipid A transport via ABC system (periplasm)
   ATP [cytosol] + H2O [cytosol] + Heptosyl-glucosyl-heptosyl-heptosyl-kdo2-lipidA (glucosediamine) [cytosol] -> ADP [cytosol] + H+ [cytosol] + Phosphate [cytosol] + Heptosyl-glucosyl-heptosyl-heptosyl-kdo2-lipidA (glucosediamine) [periplasm]
   Genes: WP_074723502.1

27. 4-amino-4-deoxy-L-arabinotransferase (LPS lipid A modification, periplasmic face of membrane))
   Undecaprenyl phosphate-4-amino-4-deoxy-L-arabinose + Heptosyl-glucosyl-heptosyl-heptosyl-kdo2-lipidA (glucosediamine) -> Undecaprenyl phosphate + 4-Amino-4-deoxy-L-arabinose modified core oligosaccharide lipid A (G. metallireducens, variant 2)  (periplasm)
   Genes: WP_074724119.1

28. G. metallireducens core lipid A transport via ABC system (periplasm to extracellular)
   ATP [cytosol] + H2O [cytosol] + 4-Amino-4-deoxy-L-arabinose modified core oligosaccharide lipid A (G. metallireducens, variant 2) [periplasm] -> ADP [cytosol] + H+ [cytosol] + Phosphate [cytosol] + 4-Amino-4-deoxy-L-arabinose modified core oligosaccharide lipid A (G. metallireducens, variant 2) [extracellular space]

29. Undecaprenyl phosphate transport (cytoplasm to periplasm)
   Undecaprenyl phosphate [periplasm] -> Undecaprenyl phosphate [cytosol]

30. Galactosyltransferase LPS O antigen biosynthesis
   Undecaprenyl phosphate + UDPgalactose -> UMP + Undecaprenyl-diphosphate-galactose  (cytosol)

31. Rhamnosyl transferase LPS O antigen biosynthesis
   DTDP-L-rhamnose + Undecaprenyl-diphosphate-galactose -> DTDP + H+ + Undecaprenyl-diphosphate-galactose-rhamnose  (cytosol)

32. Mannosyl transferase LPS O antigen biosynthesis
   GDP-D-mannose + Undecaprenyl-diphosphate-galactose-rhamnose -> GDP + H+ + Undecaprenyl-diphosphate-galactose-rhamnose-mannose  (cytosol)

33. Abequosyl transferase LPS O antigen biosynthesis
   Undecaprenyl-diphosphate-galactose-rhamnose-mannose + CDP-abequose -> CDP + H+ + Undecaprenyl diphosphate galactose-rhamnose-mannose-abequose  (cytosol)

34. Sedoheptulose 7-phosphate isomerase, EC 5.3.1.28
   Sedoheptulose 7-phosphate -> D-Glycero-D-manno-heptose 7-phosphate  (cytosol)

35. D-glycero-D-manno-heptose 7-phosphate kinase
   ATP + D-Glycero-D-manno-heptose 7-phosphate -> ADP + D-Glycero-D-manno-heptose 1,7-bisphosphate + H+  (cytosol)

36. D-glycero-D-manno-heptose 1,7-bisphosphate phosphatase
   D-Glycero-D-manno-heptose 1,7-bisphosphate + H2O -> D-Glycero-D-manno-heptose 1-phosphate + Phosphate  (cytosol)

37. D-glycero-D-manno-hepose 1-phosphate adenyltransferase, EC 2.7.7.70
   ATP + D-Glycero-D-manno-heptose 1-phosphate + H+ -> ADP-D-glycero-D-manno-heptose + Diphosphate  (cytosol)

38. ADP-D-glycero-D-manno-heptose epimerase, EC 5.1.3.20
   ADP-D-glycero-D-manno-heptose -> ADP-L-glycero-D-manno-heptose  (cytosol)
   Genes: WP_074723533.1

39. UDP-N-acetylglucosamine 3-dehydrogenase, NAD-dependent
   NAD+ + UDP-N-acetyl-D-glucosamine <-> H+ + NADH + UDP-2-acetamido-2-deoxy-alpha-D-ribo-hexopyranos-3-ulose  (cytosol)
   Genes: WP_074723672.1

40. UDP-2-acetamido-2-deoxy-alpha-D-ribo-hexopyranos-3-ulose 3-aminotransferase
   L-Glutamate + UDP-2-acetamido-2-deoxy-alpha-D-ribo-hexopyranos-3-ulose <-> 2-Oxoglutarate + UDP-2-N-acetylglucose-2,3-diamine  (cytosol)
   Genes: WP_074721648.1

41. UDP-4''-ketopentose:UDP-4-amino-4-deoxy-L-arabinose aminotransferase, EC 2.6.1.87
   L-Glutamate + UDP-4-keto-pyranose <-> 2-Oxoglutarate + Uridine 5''-diphospho-{beta}-4-deoxy-4-amino-L-arabinose  (cytosol)
   Genes: WP_074724535.1

42. UDP-glucuronate C-4'' decarboxylase, EC 1.1.1.305
   NAD+ + UDP-D-glucuronate -> CO2 + NADH + UDP-4-keto-pyranose  (cytosol)

43. Transport (cytoplasm to periplasm)
   Undecaprenyl phosphate-4-amino-4-deoxy-L-arabinose [cytosol] -> Undecaprenyl phosphate-4-amino-4-deoxy-L-arabinose [periplasm]

Genes: WP_074723533.1, WP_074722903.1, WP_074723502.1, WP_074720385.1, WP_074723371.1, WP_074722115.1, WP_074723720.1, WP_074724119.1, WP_074720922.1, WP_074721650.1, WP_074724401.1, WP_074723240.1, WP_074724088.1, WP_074723672.1, WP_074721648.1, WP_074723242.1, WP_007137004.1, WP_074724307.1, WP_074724535.1, WP_074723241.1, WP_074720756.1